benzoyl-β-D-glucopyranose biosynthesis

Organism: Arabidopsis thaliana Ler
Source: LerCyc enzyme list, placed on PMN pathways by enzyme name (computationally predicted pathway/genome database)

Identifier: PWY-7468
Synonyms: benzoyl-β-D-glucose biosynthesis
Pathway class: Phenylpropanoid Derivative Biosynthesis
Linked pathways: benzoate -> benzoate biosynthesis I (CoA-dependent, β-oxidative)
Evidence in the reference record: experimental
References: PMID 16995908, 22639586, 21876149, 21443624, 20835386, 10536024, 15148404, 20040536, 23532069, 23258535

Summary (from the reference record of this pathway):
Avenacins are triterpene glucosides which act as phytoalexins and allelopathic agents conferring resistance against soil-borne pathogens and influencing the development of close neighbors [PMID 10536024, 16995908]. The occurrence of the phytoalexic avenacins appears to be restricted to the genus Avena which is an expression of a highly specialized defense biochemistry. In general, triterpenes are valued compounds with a wide range of commercial applications and because of that in the focus of metabolic engineering. One of the major goals is to re-introduce lost traits of resistance into cultivated crops [PMID 22639586]. As a general rule genes in plant biochemical pathways, unlike bacterial biochemical pathways, have been regarded as unlinked. However, the avenacin biosynthesis appears to be carried out by an avenacin biosynthetic gene cluster which implies a high degree of coordination regarding avenacin synthesis, transport and sequestration, all of which must be precisely orchestrated in time and space between different cell organelles and compartments [PMID 21876149, 15148404, 21443624, 20040536]. The formation of benzoyl-β-D-glucopyranose (this pathway) as acyl-donor is critical for the biosynthesis of avenacin A-2 (see avenacin A-2 biosynthesis) and the other benzoate acylated avenacin, i.e. avenacin B-2. It has been demonstrated that the C-21 acylation of the avenacin skeleton is pivotal for the biological activity of this antimicrobial agent [PMID 20835386]. The glucosylation of benzoate is catalyzed by two glucosyltransferases, SAD10 (UGT74H5) and UGT74H6 which are capable to glucosylate both anthranilate and benzoate. SAD10 appears to be included in the avenacin biosynthetic gene cluster but UGT74H6, although catalyzing the same reaction, albeit with lower efficiency, may have other or additional biochemical functions in Avena [PMID 23258535]. Co-expression of three SAD gens, i.e. SAD9 (anthranilate N-methyltransferase), SAD10 (N-methylanthranilate glucosyltransferase) and SAD7 (des-acyl avenacin A acyltransferase) demonstrated that those SAD genes are involved in consecutive steps of the acylation of avenacin and that a loss of any of them resulted in enhanced disease susceptibility of the respective mutant [PMID 23532069].

Reactions in order:
1. benzoate + UDP-α-D-glucose => benzoyl-β-D-glucopyranose + UDP (EC 2.4.1; RXN-11660)
   enzyme: UDP-glucose: benzoate glucosyltransferase, encoded by GENE-AXX17_AT2G41350, GENE-AXX17_AT2G41360

Genes (2): GENE-AXX17_AT2G41350, GENE-AXX17_AT2G41360
